Glycine biosynthesis in Slackia isoflavoniconvertens

Class: Amino-acid biosynthesis. Proteins placed by automatic annotation (unreviewed entries).

Sub-pathway: glycine from L-serine
Step 1 of 1: glycine hydroxymethyltransferase (EC 2.1.2.1). Genes: glyA (DMP05_06025, A0A3N0IEC1)
  (6R)-5,10-methylene-5,6,7,8-tetrahydrofolate + glycine + H2O = (6S)-5,6,7,8-tetrahydrofolate + L-serine [RHEA:15481]
